EMBL GEMs Paenibacillus popilliae ATCC 14706: Membrane Lipid Metabolism
Organism: Paenibacillus popilliae ATCC 14706
28 reactions and 11 genes.
The model file names no subsystems; reactions are grouped by the subsystem or pathway that their identifiers have in BiGG, VMH, KEGG or MetaCyc, so a group may be only a fragment of its pathway.

1. Acetyl-CoA carboxylase (ACCOAC), EC 6.4.1.2
   Acetyl-CoA + ATP + Bicarbonate -> ADP + H+ + Malonyl-CoA + Phosphate  (cytosol)
   Genes: WP_006284139.1 and WP_006284141.1 and WP_006285461.1 and WP_006286556.1 and WP_006286557.1

2. Malonyl-CoA-ACP transacylase (MCOATA), EC 2.3.1.86
   Acyl carrier protein + Malonyl-CoA <-> CoA + Malonyl-[acyl-carrier protein]  (cytosol)
   Genes: WP_006288183.1 and WP_042230017.1

3. Fatty acid biosynthesis (n-C14:0) (C140SN)
   Acetoacetyl-ACP + 17 H+ + 5 Malonyl-[acyl-carrier protein] + 12 NADPH -> 5 Acyl carrier protein + 5 CO2 + 6 H2O + Myristoyl-ACP (n-C14:0ACP) + 12 NADP+  (cytosol)

4. Acetyl-CoA ACP transacylase (ACOATA), EC 2.3.1.86
   Acyl carrier protein + Acetyl-CoA <-> Acetyl-ACP + CoA  (cytosol)
   Genes: WP_042230014.1 or WP_093471117.1

5. Beta-ketoacyl-ACP synthase (KAS14), EC 2.3.1.86
   Acetyl-ACP + H+ + Malonyl-[acyl-carrier protein] -> Acyl carrier protein + Acetoacetyl-ACP + CO2  (cytosol)
   Genes: WP_042230014.1 or WP_093471117.1

6. Fatty acid biosynthesis (n-C14:1) (C141SN)
   Acetoacetyl-ACP + 16 H+ + 5 Malonyl-[acyl-carrier protein] + 11 NADPH -> 5 Acyl carrier protein + 5 CO2 + 6 H2O + 11 NADP+ + Cis-tetradec-7-enoyl-[acyl-carrier protein] (n-C14:1)  (cytosol)

7. Beta-ketoacyl-ACP synthase (2) (KAS15), EC 2.3.1.180
   Acetyl-CoA + H+ + Malonyl-[acyl-carrier protein] -> Acetoacetyl-ACP + CO2 + CoA  (cytosol)
   Genes: WP_042230014.1 or WP_093471117.1

8. Malonyl-ACP decarboxylase (MACPD), EC 4.1.1.87
   H+ + Malonyl-[acyl-carrier protein] -> Acetyl-ACP + CO2  (cytosol)
   Genes: WP_042230014.1 or WP_093471117.1

9. Acyl-CoA dehydrogenase (tetradecanoyl-CoA) (ACOAD6f), EC 1.3.99.3
   FAD + Tetradecanoyl-CoA (n-C14:0CoA) <-> FADH2 + Trans-Tetradec-2-enoyl-CoA  (cytosol)

10. 3-cis-2-trans-enoyl-CoA isomerase (CTECOAI6), EC 5.3.3.8
   Tetradecenoyl-CoA (n-C14:1CoA) <-> Trans-Tetradec-2-enoyl-CoA  (cytosol)
   Genes: WP_006287221.1

11. 3-cis-2-trans-enoyl-CoA isomerase (CTECOAI7), EC 5.3.3.8
   Hexadecenoyl-CoA (n-C16:1CoA) <-> Trans-Hexadec-2-enoyl-CoA  (cytosol)
   Genes: WP_006287221.1

12. 3-cis-2-trans-enoyl-CoA isomerase (CTECOAI8), EC 5.3.3.8
   Octadecenoyl-CoA (n-C18:1CoA) <-> Trans-Octadec-2-enoyl-CoA  (cytosol)
   Genes: WP_006287221.1

13. 3-hydroxyacyl-CoA dehydrogenase (acetoacetyl-CoA) (HACD1), EC 1.1.1.35
   Acetoacetyl-CoA + H+ + NADH <-> (S)-3-Hydroxybutanoyl-CoA + NAD+  (cytosol)
   Genes: WP_042227756.1

14. 3-hydroxyacyl-CoA dehydrogenase (acetoacetyl-CoA) (HACD1i), EC 1.1.1.35
   (S)-3-Hydroxybutanoyl-CoA + NAD+ -> Acetoacetyl-CoA + H+ + NADH  (cytosol)
   Genes: WP_006287221.1

15. 3-hydroxyacyl-CoA dehydrogenase (3-oxohexanoyl-CoA) (HACD2), EC 1.1.1.35
   3-Oxohexanoyl-CoA + H+ + NADH <-> (S)-3-Hydroxyhexanoyl-CoA + NAD+  (cytosol)
   Genes: WP_042227756.1

16. 3-hydroxyacyl-CoA dehydrogenase (3-oxohexanoyl-CoA) (HACD2i), EC 1.1.1.35
   (S)-3-Hydroxyhexanoyl-CoA + NAD+ -> 3-Oxohexanoyl-CoA + H+ + NADH  (cytosol)
   Genes: WP_006287221.1

17. 3-hydroxyacyl-CoA dehydrogenase (3-oxooctanoyl-CoA) (HACD3), EC 1.1.1.35
   3-Oxooctanoyl-CoA + H+ + NADH <-> (S)-3-Hydroxyoctanoyl-CoA + NAD+  (cytosol)
   Genes: WP_042227756.1

18. 3-hydroxyacyl-CoA dehydrogenase (3-oxooctanoyl-CoA) (HACD3i), EC 1.1.1.35
   (S)-3-Hydroxyoctanoyl-CoA + NAD+ -> 3-Oxooctanoyl-CoA + H+ + NADH  (cytosol)
   Genes: WP_006287221.1

19. 3-hydroxyacyl-CoA dehydrogenase (3-oxodecanoyl-CoA) (HACD4), EC 1.1.1.35
   3-Oxodecanoyl-CoA + H+ + NADH <-> (S)-3-Hydroxydecanoyl-CoA + NAD+  (cytosol)
   Genes: WP_042227756.1

20. 3-hydroxyacyl-CoA dehydrogenase (3-oxodecanoyl-CoA) (HACD4i), EC 1.1.1.35
   (S)-3-Hydroxydecanoyl-CoA + NAD+ -> 3-Oxodecanoyl-CoA + H+ + NADH  (cytosol)
   Genes: WP_006287221.1

21. 3-hydroxyacyl-CoA dehydrogenase (3-oxododecanoyl-CoA) (HACD5), EC 1.1.1.35
   3-Oxododecanoyl-CoA + H+ + NADH <-> (S)-3-Hydroxydodecanoyl-CoA + NAD+  (cytosol)
   Genes: WP_042227756.1

22. 3-hydroxyacyl-CoA dehydrogenase (3-oxododecanoyl-CoA) (HACD5i), EC 1.1.1.35
   (S)-3-Hydroxydodecanoyl-CoA + NAD+ -> 3-Oxododecanoyl-CoA + H+ + NADH  (cytosol)
   Genes: WP_006287221.1

23. 3-hydroxyacyl-CoA dehydrogenase (3-oxotetradecanoyl-CoA) (HACD6), EC 1.1.1.35
   3-Oxotetradecanoyl-CoA + H+ + NADH <-> (S)-3-Hydroxytetradecanoyl-CoA + NAD+  (cytosol)
   Genes: WP_042227756.1

24. 3-hydroxyacyl-CoA dehydrogenase (3-oxotetradecanoyl-CoA) (HACD6i), EC 1.1.1.35
   (S)-3-Hydroxytetradecanoyl-CoA + NAD+ -> 3-Oxotetradecanoyl-CoA + H+ + NADH  (cytosol)
   Genes: WP_006287221.1

25. 3-hydroxyacyl-CoA dehydrogenase (3-oxohexadecanoyl-CoA) (HACD7), EC 1.1.1.35
   3-Oxohexadecanoyl-CoA + H+ + NADH <-> (S)-3-Hydroxyhexadecanoyl-CoA + NAD+  (cytosol)
   Genes: WP_042227756.1

26. 3-hydroxyacyl-CoA dehydrogenase (3-oxohexadecanoyl-CoA) (HACD7i), EC 1.1.1.35
   (S)-3-Hydroxyhexadecanoyl-CoA + NAD+ -> 3-Oxohexadecanoyl-CoA + H+ + NADH  (cytosol)
   Genes: WP_006287221.1

27. 3-hydroxyacyl-CoA dehydrogenase (3-oxooctadecanoyl-CoA), peroxisomal (HACD8), EC 1.1.1.35
   3-Oxooctadecanoyl-CoA + H+ + NADH <-> (S)-3-Hydroxyoctadecanoyl-CoA + NAD+  (cytosol)
   Genes: WP_042227756.1

28. 3-hydroxyacyl-CoA dehydrogenase (3-oxooctadecanoyl-CoA) (HACD8i), EC 1.1.1.35
   (S)-3-Hydroxyoctadecanoyl-CoA + NAD+ -> 3-Oxooctadecanoyl-CoA + H+ + NADH  (cytosol)
   Genes: WP_006287221.1